One carbon pool by folate - Hydrocarboniclastica marina
KEGG pathway hmi00670
Organism: Hydrocarboniclastica marina (Prokaryotes > Bacteria > other Gammaproteobacteria > Hydrocarboniclastica)
Derived from the reference map by orthology, which does not show that the pathway is active here.
Class: Metabolism > Metabolism of cofactors and vitamins

## C1-unit interconversion, prokaryotes (module M00140, partly present)
Step 1: Tetrahydrofolate <=> 5,10-Methylenetetrahydrofolate. 5,10-Methylenetetrahydrofolate + Glycine + H2O <=> Tetrahydrofolate + L-Serine (R00945, EC 2.1.2.1). Catalysed by glycine hydroxymethyltransferase: soil367_03535.
Step 2: 5,10-Methylenetetrahydrofolate <=> 5,10-Methenyltetrahydrofolate. 5,10-Methylenetetrahydrofolate + NADP+ <=> 5,10-Methenyltetrahydrofolate + NADPH (R01220, EC 1.5.1.5). Catalysed by methylenetetrahydrofolate dehydrogenase (NADP+) / methenyltetrahydrofolate cyclohydrolase: soil367_06620.
Step 3: 5,10-Methenyltetrahydrofolate <=> 10-Formyltetrahydrofolate. 5,10-Methenyltetrahydrofolate + H2O <=> 10-Formyltetrahydrofolate + H+ (R01655, EC 3.5.4.9). Catalysed by methylenetetrahydrofolate dehydrogenase (NADP+) / methenyltetrahydrofolate cyclohydrolase: soil367_06620.
Step 4: 10-Formyltetrahydrofolate <=> Tetrahydrofolate. Reaction R00943. No gene is listed for this step.

## Methionine degradation (module M00035, partly present)
Step 1: L-Methionine => S-Adenosyl-L-methionine. Orthophosphate + Diphosphate + S-Adenosyl-L-methionine <=> ATP + L-Methionine + H2O (R00177, EC 2.5.1.6). Catalysed by S-adenosylmethionine synthetase: soil367_03370.
Step 2: S-Adenosyl-L-methionine => S-Adenosyl-L-homocysteine. S-Adenosyl-L-methionine + DNA cytosine <=> S-Adenosyl-L-homocysteine + 5-Methylcytosine in DNA (R04858, EC 2.1.1.37). Catalysed by DNA (cytosine-5)-methyltransferase 1: soil367_18440.
Step 3: S-Adenosyl-L-homocysteine => L-Homocysteine. S-Adenosyl-L-homocysteine + H2O <=> Adenosine + L-Homocysteine (R00192, EC 3.13.2.1). Catalysed by adenosylhomocysteinase: soil367_03365.
Step 4: L-Serine + L-Homocysteine => L-Cystathionine. Reaction R01290. No gene is listed for this step.

## Further reactions
* 5-Methyltetrahydrofolate <=> Tetrahydrofolate. 5-Methyltetrahydrofolate + L-Homocysteine <=> Tetrahydrofolate + L-Methionine (R00946, EC 2.1.1.13). Catalysed by 5-methyltetrahydrofolate--homocysteine methyltransferase: soil367_09665.
* 5,10-Methylenetetrahydrofolate <=> Dihydrofolate. dUMP + 5,10-Methylenetetrahydrofolate <=> Dihydrofolate + dTMP (R02101, EC 2.1.1.45). Catalysed by thymidylate synthase: soil367_03995.
* Dihydrofolate <=> Tetrahydrofolate. Tetrahydrofolate + NAD+ <=> Dihydrofolate + NADH + H+ (R00936, EC 1.5.1.3). Catalysed by dihydrofolate reductase: soil367_04000.
* Dihydrofolate <=> Tetrahydrofolate. Tetrahydrofolate + NADP+ <=> Dihydrofolate + NADPH + H+ (R00939, EC 1.5.1.3). Catalysed by dihydrofolate reductase: soil367_04000.
* 5,10-Methylenetetrahydrofolate => 5-Methyltetrahydrofolate. 5-Methyltetrahydrofolate + NAD+ <=> 5,10-Methylenetetrahydrofolate + NADH + H+ (R07168, EC 1.5.1.54). Catalysed by methylenetetrahydrofolate reductase (NADH): metF (soil367_03360).
* Folinic acid => 5,10-Methenyltetrahydrofolate. ATP + Folinic acid + H+ <=> ADP + Orthophosphate + 5,10-Methenyltetrahydrofolate (R02301, EC 6.3.3.2). Catalysed by 5-formyltetrahydrofolate cyclo-ligase: soil367_14125.
* 5,10-Methenyltetrahydrofolate => Tetrahydrofolate. 5'-Phosphoribosylglycinamide + 5,10-Methenyltetrahydrofolate + H2O <=> 5'-Phosphoribosyl-N-formylglycinamide + Tetrahydrofolate (R04326, EC 2.1.2.2). Catalysed by phosphoribosylglycinamide formyltransferase 1: soil367_10645.
* 10-Formyltetrahydrofolate => Tetrahydrofolate. 10-Formyltetrahydrofolate + H2O <=> Formate + Tetrahydrofolate (R00944, EC 3.5.1.10). Catalysed by formyltetrahydrofolate deformylase: purU (soil367_07250).
* 10-Formyltetrahydrofolate <=> Tetrahydrofolate. 10-Formyltetrahydrofolate + 5'-Phosphoribosylglycinamide <=> Tetrahydrofolate + 5'-Phosphoribosyl-N-formylglycinamide (R04325, EC 2.1.2.2). Catalysed by phosphoribosylglycinamide formyltransferase 1: soil367_10645.
* 10-Formyltetrahydrofolate <=> Tetrahydrofolate. 10-Formyltetrahydrofolate + 1-(5'-Phosphoribosyl)-5-amino-4-imidazolecarboxamide <=> Tetrahydrofolate + 1-(5'-Phosphoribosyl)-5-formamido-4-imidazolecarboxamide (R04560, EC 2.1.2.3). Catalysed by phosphoribosylaminoimidazolecarboxamide formyltransferase / IMP cyclohydrolase: soil367_15595.
* Folate => Tetrahydrofolate. Tetrahydrofolate + 2 NAD+ <=> Folate + 2 NADH + 2 H+ (R00937, EC 1.5.1.3). Catalysed by dihydrofolate reductase: soil367_04000.
* Folate => Tetrahydrofolate. Tetrahydrofolate + 2 NADP+ <=> Folate + 2 NADPH + 2 H+ (R00940, EC 1.5.1.3). Catalysed by dihydrofolate reductase: soil367_04000.
* Folate <=> Dihydrofolate. Dihydrofolate + NAD+ <=> Folate + NADH + H+ (R02235, EC 1.5.1.3). Catalysed by dihydrofolate reductase: soil367_04000.
* Folate <=> Dihydrofolate. Dihydrofolate + NADP+ <=> Folate + NADPH + H+ (R02236, EC 1.5.1.3). Catalysed by dihydrofolate reductase: soil367_04000.

## Other genes on the map
* lpdA (soil367_08200): dihydrolipoyl dehydrogenase [K00382; EC 1.8.1.4]
* soil367_15650: dihydrolipoyl dehydrogenase [K00382; EC 1.8.1.4]
* gcvH (soil367_03255): glycine cleavage system protein GcvH [K02437]
